Organism: Lupinus albus
Source: MapMan bin assignment (PLAZA 5.0)

Genes assigned to this bin (3):
- Lalb_Chr20g0115121
- Lalb_Chr03g0042931
- Lalb_Chr07g0193371

MapMan bin: Cellular respiration > oxidative phosphorylation > alternative NAD(P)H dehydrogenase activities > mitochondrial uncoupling protein (PUMP)
Identifier: 2.4.2.3
Parent bin: Cellular respiration > oxidative phosphorylation > alternative NAD(P)H dehydrogenase activities
